One subsystem of EMBL GEMs Legionella cherrii ORW, a genome-scale metabolic model of Legionella cherrii ORW: 25 reactions and 18 genes.
The model file names no subsystems; reactions are grouped by the subsystem or pathway that their identifiers have in BiGG, VMH, KEGG or MetaCyc, so a group may be only a fragment of its pathway.

reaction | equation | compartment | EC | gene rule | PMID
Murein D,D-endopeptidase (murein5px4p) (periplasm) | H2O + Two disacharide linked murein units, pentapeptide crosslinked tetrapeptide (A2pm->D-ala) (middle of chain) -> Two linked disacharide pentapeptide and tetrapeptide murein units (uncrosslinked, middle of chain) | periplasm | - | WP_058388013.1 | -
Murein D,D-endopeptidase (murein4px4px4p) (periplasm) | H2O + Three disacharide linked murein units (tetrapeptide crosslinked tetrapeptide (A2pm->D-ala) & tetrapeptide corsslinked tetrapeptide (A2pm->D-ala)) (middle of chain) -> Three disacharide linked murein units (tetrapeptide crosslinked tetrapeptide (A2pm->D-ala), one uncrosslinked tetrapaptide) (middle of chain) | periplasm | - | WP_058388013.1 | -
Murein lytic transglycosylase (murein4px4p4p) (periplasm) | Three disacharide linked murein units (tetrapeptide crosslinked tetrapeptide (A2pm->D-ala), one uncrosslinked tetrapaptide) (middle of chain) -> N-Acetyl-D-glucosamine(anhydrous)N-Acetylmuramyl-tetrapeptide + Two disacharide linked murein units, tetrapeptide corsslinked tetrapeptide (A2pm->D-ala) (middle of chain) | periplasm | - | WP_028380187.1 or WP_028380255.1 or WP_028381034.1 or WP_028381161.1 or WP_058387605.1 | -
N-Acetyl-D-glucosamine(anhydrous)N-Acetylmuramyl-tetrapeptide amidase (periplasm) | N-Acetyl-D-glucosamine(anhydrous)N-Acetylmuramyl-tetrapeptide + H2O -> L-alanine-D-glutamate-meso-2,6-diaminoheptanedioate-D-alanine + N-Acetyl-D-glucosamine(anhydrous)N-Acetylmuramic acid | periplasm | - | WP_058387311.1 | -
Tetrapeptide (LalaDgluMdapDala) transport via ABC system (periplasm) | ATP [cytosol] + H2O [cytosol] + L-alanine-D-glutamate-meso-2,6-diaminoheptanedioate-D-alanine [periplasm] -> L-alanine-D-glutamate-meso-2,6-diaminoheptanedioate-D-alanine [cytosol] + ADP [cytosol] + H+ [cytosol] + Phosphate [cytosol] | several | - | - | -
Tetrapeptide L,D-carboxypeptidase | L-alanine-D-glutamate-meso-2,6-diaminoheptanedioate-D-alanine + H2O -> L-alanine-D-glutamate-meso-2,6-diaminoheptanedioate + D-Alanine | cytosol | - | WP_058387486.1 | -
UDP-N-acetylmuramate:L-alanyl-gamma-D-glutamyl-meso-diaminopimelate ligase | L-alanine-D-glutamate-meso-2,6-diaminoheptanedioate + ATP + UDP-N-acetylmuramate -> ADP + H+ + Phosphate + UDP-N-acetylmuramoyl-L-alanyl-D-gamma-glutamyl-meso-2,6-diaminopimelate | cytosol | - | WP_058387626.1 | -
UDP-N-acetylmuramate:L-alanyl-gamma-D-glutamyl-meso-diaminopimelate-D-alanine ligase | L-alanine-D-glutamate-meso-2,6-diaminoheptanedioate-D-alanine + ATP + UDP-N-acetylmuramate -> ADP + H+ + Phosphate + UDP-N-acetylmuramoyl-L-alanyl-D-gamma-glutamyl-meso-2,6-diaminopimelate-D-alanine | cytosol | - | WP_058387626.1 | -
UDP-N-acetylmuramoyl-L-alanyl-D-gamma-glutamyl-meso-2,6-diaminopimelate-D-alanine L,D-carboxypeptidase | H2O + UDP-N-acetylmuramoyl-L-alanyl-D-gamma-glutamyl-meso-2,6-diaminopimelate-D-alanine -> D-Alanine + UDP-N-acetylmuramoyl-L-alanyl-D-gamma-glutamyl-meso-2,6-diaminopimelate | cytosol | - | WP_058387486.1 | -
GlcNAc-anhMurNAc transport in via proton symport (periplasm) | N-Acetyl-D-glucosamine(anhydrous)N-Acetylmuramic acid [periplasm] + H+ [periplasm] -> N-Acetyl-D-glucosamine(anhydrous)N-Acetylmuramic acid [cytosol] + H+ [cytosol] | several | - | WP_028380085.1 | -
N-Acetyl-D-glucosamine(anhydrous)N-Acetylmuramyl beta -1,4-N-acetylglucosaminidase | N-Acetyl-D-glucosamine(anhydrous)N-Acetylmuramic acid + H2O -> N-Acetyl-D-glucosamine + 1,6-anhydrous-N-Acetylmuramate | cytosol | - | WP_058387222.1 | -
N-acetylglucosamine kinase | N-Acetyl-D-glucosamine + ATP -> N-Acetyl-D-glucosamine 6-phosphate + ADP + H+ | cytosol | 2.7.1.59 | - | -
1,6-anhydrous-N-Acetylmuramate kinase | 1,6-anhydrous-N-Acetylmuramate + ATP + H2O -> N-acetylmuramate 6-phosphate + ADP + H+ | cytosol | - | WP_028380392.1 | -
GlcNAc-anhMurNAc tetrapeptide transport in via proton symport (periplasm) | N-Acetyl-D-glucosamine(anhydrous)N-Acetylmuramyl-tetrapeptide [periplasm] + H+ [periplasm] -> N-Acetyl-D-glucosamine(anhydrous)N-Acetylmuramyl-tetrapeptide [cytosol] + H+ [cytosol] | several | - | WP_028380085.1 | -
N-Acetyl-D-glucosamine(anhydrous)N-Acetylmuramyl-tetrapeptide L,D-carboxypeptidase | N-Acetyl-D-glucosamine(anhydrous)N-Acetylmuramyl-tetrapeptide + H2O -> D-Alanine + N-Acetyl-D-glucosamine(anhydrous)N-Acetylmuramyl-tripeptide | cytosol | - | WP_058387486.1 | -
N-Acetyl-D-glucosamine(anhydrous)N-Acetylmuramyl-tripeptide beta -1,4-N-acetylglucosaminidase | N-Acetyl-D-glucosamine(anhydrous)N-Acetylmuramyl-tripeptide + H2O -> N-Acetyl-D-glucosamine + 1,6-anhydrous-N-Acetylmuramyl-tripeptide | cytosol | - | WP_058387222.1 | -
Anhydrous-N-Acetylmuramyl-tripeptide amidase | 1,6-anhydrous-N-Acetylmuramyl-tripeptide + H2O -> L-alanine-D-glutamate-meso-2,6-diaminoheptanedioate + 1,6-anhydrous-N-Acetylmuramate | cytosol | - | - | -
N-Acetyl-D-glucosamine(anhydrous)N-Acetylmuramyl-tetrapeptide beta -1,4-N-acetylglucosaminidase | N-Acetyl-D-glucosamine(anhydrous)N-Acetylmuramyl-tetrapeptide + H2O -> N-Acetyl-D-glucosamine + 1,6-anhydrous-N-Acetylmuramyl-tetrapeptide | cytosol | - | WP_058387222.1 | -
Anhydrous-N-Acetylmuramyl-tetrapeptide L,D-carboxypeptidase | 1,6-anhydrous-N-Acetylmuramyl-tetrapeptide + H2O -> D-Alanine + 1,6-anhydrous-N-Acetylmuramyl-tripeptide | cytosol | - | WP_058387486.1 | -
Murein D,D-endopeptidase (murein4px4p) (periplasm) | H2O + Two disacharide linked murein units, tetrapeptide corsslinked tetrapeptide (A2pm->D-ala) (middle of chain) -> Two linked disacharide tetrapeptide murein units (uncrosslinked, middle of chain) | periplasm | - | WP_058388013.1 | -
Murein lytic transglycosylase (murein4p4p) (periplasm) | Two linked disacharide tetrapeptide murein units (uncrosslinked, middle of chain) -> 2 N-Acetyl-D-glucosamine(anhydrous)N-Acetylmuramyl-tetrapeptide | periplasm | - | WP_028380187.1 or WP_028380255.1 or WP_028381034.1 or WP_028381161.1 or WP_058387605.1 | -
Murein L,D-endopeptidase (murein5px3p) (periplasm) | H2O + Two disacharide linked murein units, pentapeptide corsslinked tripeptide (A2pm->A2pm) (middle of chain) -> Two linked disacharide pentapeptide and tripeptide murein units (uncrosslinked, middle of chain) | periplasm | - | WP_028380737.1 or WP_028380738.1 or WP_028381017.1 or WP_028381842.1 or WP_028382027.1 or WP_058387422.1 | -
Murein lytic transglycosylase (murein4p3p) (periplasm) | Two linked disacharide tetrapeptide and tripeptide murein units (uncrosslinked, middle of chain) -> N-Acetyl-D-glucosamine(anhydrous)N-Acetylmuramyl-tripeptide + N-Acetyl-D-glucosamine(anhydrous)N-Acetylmuramyl-tetrapeptide | periplasm | - | WP_028380187.1 or WP_028380255.1 or WP_028381034.1 or WP_028381161.1 or WP_058387605.1 | -
GlcNAc-anhMurNAc tripeptide transport in via proton symport (periplasm) | N-Acetyl-D-glucosamine(anhydrous)N-Acetylmuramyl-tripeptide [periplasm] + H+ [periplasm] -> N-Acetyl-D-glucosamine(anhydrous)N-Acetylmuramyl-tripeptide [cytosol] + H+ [cytosol] | several | - | WP_028380085.1 | -
Murein lytic transglycosylase (murein3p3p) (periplasm) | Two linked disacharide tripeptide murein units (uncrosslinked, middle of chain) -> 2 N-Acetyl-D-glucosamine(anhydrous)N-Acetylmuramyl-tripeptide | periplasm | - | WP_028380187.1 or WP_028380255.1 or WP_028381034.1 or WP_028381161.1 or WP_058387605.1 | -

Genes: WP_058387486.1, WP_058387222.1, WP_028380085.1, WP_058387311.1, WP_028380392.1, WP_058388013.1, WP_028380737.1, WP_028380738.1, WP_028381017.1, WP_028381842.1, WP_028382027.1, WP_058387422.1, WP_028380187.1, WP_028380255.1, WP_028381034.1, WP_028381161.1, WP_058387605.1, WP_058387626.1

Subsystem: Murein Recycling